GMP biosynthesis in Mannheimia varigena USDA-ARS-USMARC-1296

Class: Purine metabolism. Proteins placed by automatic annotation (unreviewed entries).

Sub-pathway: GMP from XMP (L-Gln route)
Step 1 of 1: GMP synthase (glutamine-hydrolyzing) (EC 6.3.5.2). Genes: guaA (X808_9680, W0QAB3)
  XMP + L-glutamine + ATP + H2O = GMP + L-glutamate + AMP + diphosphate + 2 H(+) [RHEA:11680]
